A KEGG organism pathway
Organism: Camelus dromedarius (Arabian camel) (Eukaryotes > Animals > Mammals > Artiodactyla)
Projected from a reference pathway through KEGG orthologs, so not all of it need apply to this organism.

Interactions and regulation (reference wiring, genes placed by orthology)
- Key: -> activation, -| inhibition, => induced expression, =| repressed expression, --- binding, -+- dissociation, ..> indirect effect, -/- lost interaction, ... state change.
- PAN2 --- PAN3
- PABPC5 group (PABPC5, PABPC4L, PABPC1L, PABPC1, PABPC4, 105086045 [PABPC], 105106704 [PABPC], 116150933 [PABPC]) --- BTG3 group (BTG3, TOB2, BTG2, BTG1, BTG4, TOB1)
- PABPC5 group -> PAN3 (binding/association)
- PABPC5 group -> CNOT8/CNOT7

Genes
- PFKP (105100510): ATP-dependent 6-phosphofructokinase, platelet type isoform X1 [K00850; EC 2.7.1.11]
- PFKM (105103800): ATP-dependent 6-phosphofructokinase, muscle type [K00850; EC 2.7.1.11]
- PFKL (105103995): ATP-dependent 6-phosphofructokinase, liver type isoform X1 [K00850; EC 2.7.1.11]
- PNPT1 (105097227): polyribonucleotide nucleotidyltransferase 1, mitochondrial isoform X1 [K00962; EC 2.7.7.8]
- PARN (105091385): poly(A)-specific ribonuclease PARN isoform X1 [K01148; EC 3.1.13.4]
- PNLDC1 (105100384): poly(A)-specific ribonuclease PNLDC1 [K01148; EC 3.1.13.4]
- ENO2 (105098197): gamma-enolase isoform X1 [K01689; EC 4.2.1.11]
- ENO3 (105104769): beta-enolase isoform X3 [K01689; EC 4.2.1.11]
- ENO1 (105106991): alpha-enolase isoform X1 [K01689; EC 4.2.1.11]
- TENT4A (105094038): LOW QUALITY PROTEIN: terminal nucleotidyltransferase 4A [K03514; EC 2.7.7.19]
- TENT4B (105097529): LOW QUALITY PROTEIN: terminal nucleotidyltransferase 4B [K03514; EC 2.7.7.19]
- EXOSC9 (105093658): exosome complex component RRP45 [K03678]
- EXOSC2 (105092530): exosome complex component RRP4 [K03679]
- EXOSC3 (105102256): exosome complex component RRP40 isoform X1 [K03681]
- HSPA9 (105090727): stress-70 protein, mitochondrial [K04043]
- HSPD1 (105088805): 60 kDa heat shock protein, mitochondrial [K04077; EC 5.6.1.7]
- EXOSC1 (105084281): exosome complex component CSL4 isoform X1 [K07573]
- CNOT4 (105091612): CCR4-NOT transcription complex subunit 4 isoform X1 [K10643; EC 2.3.2.27]
- EXOSC4 (105105009): exosome complex component RRP41 [K11600]
- PAN2 (105086363): PAN2-PAN3 deadenylation complex catalytic subunit PAN2 isoform X3 [K12571; EC 3.1.13.4]
- PAN3 (105086583): PAN2-PAN3 deadenylation complex subunit PAN3 isoform X1 [K12572]
- CNOT3 (105105517): LOW QUALITY PROTEIN: CCR4-NOT transcription complex subunit 3 [K12580]
- CNOT8 (105095150): CCR4-NOT transcription complex subunit 8 [K12581]
- CNOT7 (105102365): CCR4-NOT transcription complex subunit 7 [K12581]
- DCPS (105094264): m7GpppX diphosphatase [K12584; EC 3.6.1.59]
- DIS3 (105088007): exosome complex exonuclease RRP44 isoform X1 [K12585; EC 3.1.13.-]
- EXOSC8 (105100813): exosome complex component RRP43 [K12586]
- EXOSC6 (105097713): exosome complex component MTR3 [K12587]
- EXOSC7 (105091303): exosome complex component RRP42 [K12589]
- EXOSC5 (105093371): exosome complex component RRP46 [K12590]
- EXOSC10 (105107022): exosome component 10 [K12591; EC 3.1.13.-]
- C1D (105088928): nuclear nucleic acid-binding protein C1D [K12592]
- MPHOSPH6 (105089443): M-phase phosphoprotein 6 [K12593]
- ZCCHC7 (105102267): zinc finger CCHC domain-containing protein 7 [K12597]
- MTREX (105087142): exosome RNA helicase MTR4 [K12598; EC 5.6.2.6]
- SKIC2 (105087434): helicase SKI2W [K12599; EC 5.6.2.6]
- SKIC3 (105100886): tetratricopeptide repeat protein 37 isoform X1 [K12600]
- SKIC8 (105092223): WD repeat-containing protein 61 [K12602]
- CNOT6L (105091691): CCR4-NOT transcription complex subunit 6-like isoform X1 [K12603; EC 3.1.13.4]
- CNOT6 (105100623): CCR4-NOT transcription complex subunit 6 isoform X1 [K12603; EC 3.1.13.4]
- CNOT1 (105093834): CCR4-NOT transcription complex subunit 1 isoform X1 [K12604]
- CNOT2 (105094386): CCR4-NOT transcription complex subunit 2 isoform X1 [K12605]
- CNOT9 (105096082): CCR4-NOT transcription complex subunit 9 [K12606]
- CNOT10 (105090717): CCR4-NOT transcription complex subunit 10 isoform X1 [K12607]
- DCP1A (105093190): mRNA-decapping enzyme 1A isoform X1 [K12610; EC 3.-.-.-]
- DCP1B (105101167): mRNA-decapping enzyme 1B isoform X1 [K12611; EC 3.-.-.-]
- DCP2 (105095384): m7GpppN-mRNA hydrolase [K12613; EC 3.6.1.62]
- DDX6 (105090162): probable ATP-dependent RNA helicase DDX6 [K12614; EC 5.6.2.7]
- EDC3 (105087263): enhancer of mRNA-decapping protein 3 [K12615]
- EDC4 (105088428): enhancer of mRNA-decapping protein 4 isoform X1 [K12616]
- PATL1 (105094907): protein PAT1 homolog 1 [K12617]
- XRN1 (105086327): 5'-3' exoribonuclease 1 isoform X1 [K12618; EC 3.1.13.-]
- XRN2 (105101564): 5'-3' exoribonuclease 2 [K12619; EC 3.1.13.-]
- LSM1 (105089936): U6 snRNA-associated Sm-like protein LSm1 [K12620]
- LSM2 (105087448): U6 snRNA-associated Sm-like protein LSm2 [K12621]
- LSM3 (105093076): U6 snRNA-associated Sm-like protein LSm3 [K12622]
- LSM4 (105101874): U6 snRNA-associated Sm-like protein LSm4 [K12623]
- LSM5 (105095857): U6 snRNA-associated Sm-like protein LSm5 [K12624]
- LSM6 (105091206): U6 snRNA-associated Sm-like protein LSm6 [K12625]
- LSM7 (105103614): U6 snRNA-associated Sm-like protein LSm7 isoform X1 [K12626]
- LSM8 (105085327): LSM8 homolog, U6 small nuclear RNA associated [K12627]
- PABPC5 (105085517): polyadenylate-binding protein 5 [K13126]
- 105086045: polyadenylate-binding protein 4-like [K13126]
- PABPC4L (105087074): polyadenylate-binding protein 4-like [K13126]
- PABPC1L (105087814): polyadenylate-binding protein 1-like isoform X1 [K13126]
- PABPC1 (105090536): polyadenylate-binding protein 1 isoform X1 [K13126]
- PABPC4 (105103359): polyadenylate-binding protein 4 isoform X3 [K13126]
- 105106704: polyadenylate-binding protein 1-like 2 [K13126]
- 116150933: LOW QUALITY PROTEIN: polyadenylate-binding protein 1-like 2 [K13126]
- DHX36 (105094494): ATP-dependent DNA/RNA helicase DHX36 [K14442; EC 5.6.2.6]
- BTG3 (105086818): protein BTG3 [K14443]
- TOB2 (105091902): protein Tob2 [K14443]
- BTG2 (105092095): protein BTG2 [K14443]
- BTG1 (105092208): protein BTG1 [K14443]
- BTG4 (105094213): protein BTG4 [K14443]
- TOB1 (105097736): protein Tob1 [K14443]
- NUDT16 (105088763): U8 snoRNA-decapping enzyme [K16855; EC 3.6.1.62, 3.6.1.64]
- DIS3L (105093264): DIS3-like exonuclease 1 isoform X1 [K18681; EC 3.1.13.-]

The pathway described above: RNA degradation - Camelus dromedarius (Arabian camel)
KEGG pathway cdk03018
Class: Genetic Information Processing > Folding, sorting and degradation
